Organism: Cellulophaga algicola DSM 14237. Proteins placed by automatic annotation (unreviewed entries).

Sub-pathway: 7,8-dihydroneopterin triphosphate from GTP
Step 1 of 1: GTP cyclohydrolase I (EC 3.5.4.16). Genes: folE (Celal_3478, E6X7N2), folE (Celal_0501, E6XBK5)
  GTP + H2O = 7,8-dihydroneopterin 3'-triphosphate + formate + H(+) [RHEA:17473]

Pathway: 7,8-dihydroneopterin triphosphate biosynthesis (cofactor biosynthesis) in Cellulophaga algicola DSM 14237.
